Pyridoxal 5'-phosphate salvage pathway

Organism: Rosa chinensis
Source: Plant Reactome R-RCH-1119534; GO: pyridoxal 5'-phosphate salvage (GO:0009443)

Inferred computationally, by protein orthology, from the curated rice pathway; names of forms and residue numbers follow that pathway's proteins.

Parent pathway: Cofactor biosyntheses

Steps, following the curated links (steps without a link are placed after those that make their inputs):

(1) ATP+pyridoxamine->ADP+pyridoxamine 5'-phosphate
Reaction: ATP + PXA → PXAP + ADP
Takes place in: cytosol
Catalyst: LOC112188614, pyridoxal kinase activity (EC 2.7.1.35)
Where:
  PXA = pyridoxamine
  PXAP = pyridoxamine 5'-phosphate
Followed by: step 2

(2) Pyridoxamine-phosphate oxidase
Reaction: PXAP + H2O + O2 → H2O2 + NH3 + PXLP
Takes place in: cytosol
Catalyst: pyridoxal 5'-phosphate synthase, pyridoxamine phosphate oxidase activity (EC 1.4.3.5)
Where:
  PXLP = pyridoxal 5'-phosphate(2-)
  pyridoxal 5'-phosphate synthase = any of LOC112174158, LOC112189405, LOC112180153

(3) pyridoxal 5'-phosphate synthase
Reaction: PDXP + O2 → H2O2 + PXLP
Takes place in: cytosol
Catalyst: pyridoxal 5'-phosphate synthase, pyridoxamine phosphate oxidase activity (EC 1.4.3.5)
Where:
  PDXP = pyridoxine 5'-phosphate

(4) Pyridoxal kinase
Reaction: ATP + PXL → ADP + PXLP
Takes place in: cytosol
Catalyst: LOC112188614, pyridoxal kinase activity (EC 2.7.1.35)
Where:
  PXL = pyridoxal

Genes (4): LOC112174158, LOC112180153, LOC112188614, LOC112189405